RNA processing > ribonuclease activities
Hordeum vulgare, MapMan bin assignment (PLAZA 5.0)

Identifier: 16.6
Parent bin: RNA processing
Child terms with annotated genes: RNA processing > ribonuclease activities > endoribonuclease (RNase Z) (3); RNA processing > ribonuclease activities > protein-only ribonuclease (RNase P) (2); RNA processing > ribonuclease activities > RNA-dependent RNase P complex (16)

RNA processing > ribonuclease activities > endoribonuclease (RNase Z) (3):
- Horvu_MOREX_6H01G255300
- Horvu_MOREX_3H01G203400
- Horvu_MOREX_5H01G421100

RNA processing > ribonuclease activities > protein-only ribonuclease (RNase P) (2):
- Horvu_MOREX_3H01G695200
- Horvu_MOREX_2H01G799100

RNA processing > ribonuclease activities > RNA-dependent RNase P complex (16):
- Horvu_MOREX_7H01G056000
- Horvu_MOREX_4H01G200100
- Horvu_MOREX_5H01G317100
- Horvu_MOREX_1H01G451000
- Horvu_MOREX_4H01G161900
- Horvu_MOREX_2H01G448700
- Horvu_MOREX_4H01G068500
- Horvu_MOREX_2H01G394600
- Horvu_MOREX_4H01G429700
- Horvu_MOREX_7H01G055900
- Horvu_MOREX_3H01G622000
- Horvu_MOREX_3H01G622100
- Horvu_MOREX_4H01G133400
- Horvu_MOREX_1H01G491500
- Horvu_MOREX_5H01G499000
- Horvu_MOREX_2H01G181300
